# Thhalv10016635m.g targets

Organism: Eutrema salsugineum
Source: PlantRegMap
Method: promoter motif matches that lie in conserved elements or pass the FunTFBS conservation filter

Targets with a functional binding site (FunTFBS) (1):
Thhalv10028730m.g

Targets with a motif in a conserved element (75):
Thhalv10015658m.g, Thhalv10014775m.g, Thhalv10027489m.g, Thhalv10016168m.g, Thhalv10022328m.g, Thhalv10007995m.g, Thhalv10028781m.g, Thhalv10021501m.g, Thhalv10007819m.g, Thhalv10007127m.g, Thhalv10001487m.g, Thhalv10007792m.g, Thhalv10013321m.g, Thhalv10006618m.g, Thhalv10008523m.g, Thhalv10009237m.g, Thhalv10021321m.g, Thhalv10001213m.g, Thhalv10016349m.g, Thhalv10018877m.g, Thhalv10014671m.g, Thhalv10010820m.g, Thhalv10023327m.g, Thhalv10000968m.g, Thhalv10000722m.g,
Thhalv10020165m.g, Thhalv10023946m.g, Thhalv10007868m.g, Thhalv10009524m.g, Thhalv10007326m.g, Thhalv10004746m.g, Thhalv10014720m.g, Thhalv10028728m.g, Thhalv10016764m.g, Thhalv10018148m.g, Thhalv10016530m.g, Thhalv10012661m.g, Thhalv10010934m.g, Thhalv10012762m.g, Thhalv10023209m.g, Thhalv10006752m.g, Thhalv10016479m.g, Thhalv10018208m.g, Thhalv10023545m.g, Thhalv10026273m.g, Thhalv10009787m.g, Thhalv10013349m.g, Thhalv10022592m.g, Thhalv10006926m.g, Thhalv10016356m.g,
Thhalv10000805m.g, Thhalv10006721m.g, Thhalv10012016m.g, Thhalv10018132m.g, Thhalv10027832m.g, Thhalv10013617m.g, Thhalv10005787m.g, Thhalv10023082m.g, Thhalv10018320m.g, Thhalv10023498m.g, Thhalv10005142m.g, Thhalv10024106m.g, Thhalv10010534m.g, Thhalv10010659m.g, Thhalv10025202m.g, Thhalv10001036m.g, Thhalv10021505m.g, Thhalv10001678m.g, Thhalv10003604m.g, Thhalv10011161m.g, Thhalv10011713m.g, Thhalv10009917m.g, Thhalv10022824m.g, Thhalv10019011m.g, Thhalv10011294m.g
